Menaquinone biosynthesis in Ferruginivarius sediminum

Class: Quinol/quinone metabolism. Proteins placed by automatic annotation (unreviewed entries).

Sub-pathway: menaquinol from 1,4-dihydroxy-2-naphthoate
Step 2 of 2: demethylmenaquinone methyltransferase (EC 2.1.1.163); 2-methoxy-6-polyprenyl-1,4-benzoquinol methylase (EC 2.1.1.201). Genes: ubiE (DRB17_02665, A0A369TG49)
  a 2-demethylmenaquinol + S-adenosyl-L-methionine = a menaquinol + S-adenosyl-L-homocysteine + H(+) [RHEA:42640]
  a 2-methoxy-6-(all-trans-polyprenyl)benzene-1,4-diol + S-adenosyl-L-methionine = a 5-methoxy-2-methyl-3-(all-trans-polyprenyl)benzene-1,4-diol + S-adenosyl-L-homocysteine + H(+) [RHEA:28286]
